Organism: Robertkochia marina. Proteins placed by automatic annotation (unreviewed entries).

Sub-pathway: 1-deoxy-D-xylulose 5-phosphate from D-glyceraldehyde 3-phosphate and pyruvate
Step 1 of 1: 1-deoxy-D-xylulose-5-phosphate synthase (EC 2.2.1.7). Genes: dxs (E7Z59_03730, A0A4V3UYF1)
  D-glyceraldehyde 3-phosphate + pyruvate + H(+) = 1-deoxy-D-xylulose 5-phosphate + CO2 [RHEA:12605]

Pathway: 1-deoxy-D-xylulose 5-phosphate biosynthesis (metabolic intermediate biosynthesis) in Robertkochia marina.
